(S)-3-hydroxy-3-methylglutaryl-CoA degradation in Besnoitia besnoiti

Class: Metabolic intermediate metabolism. Proteins placed by automatic annotation (unreviewed entries).

Sub-pathway: acetoacetate from (S)-3-hydroxy-3-methylglutaryl-CoA
Step 1 of 1: hydroxymethylglutaryl-CoA lyase (EC 4.1.3.4). Genes: BESB_051790 (A0A2A9MAM0)
  (3S)-3-hydroxy-3-methylglutaryl-CoA = acetoacetate + acetyl-CoA [RHEA:24404]
